L-kynurenine degradation in Flavipsychrobacter stenotrophus

Class: Amino-acid degradation. Proteins placed by automatic annotation (unreviewed entries).

Sub-pathway: L-alanine and anthranilate from L-kynurenine
Step 1 of 1: kynureninase (EC 3.7.1.3). Genes: kynU (CJD36_018790, A0A2S7SRQ9)
  L-kynurenine + H2O = anthranilate + L-alanine + H(+) [RHEA:16813]
  3-hydroxy-L-kynurenine + H2O = 3-hydroxyanthranilate + L-alanine + H(+) [RHEA:25143]
